A KEGG organism pathway
Organism: Corynebacterium glyciniphilum (Prokaryotes > Bacteria > Actinomycetota > Corynebacterium)
Projected from a reference pathway through KEGG orthologs, so not all of it need apply to this organism.

## Reaction sequence 1
1) L-Glutamate => N-Acetyl-L-glutamate. Acetyl-CoA + L-Glutamate <=> CoA + N-Acetyl-L-glutamate (R00259, EC 2.3.1.1). Catalysed by glutamate N-acetyltransferase / amino-acid N-acetyltransferase: argJ (CGLY_09265); N-acetylglutamate synthase: CGLY_13755.
2) N-Acetyl-L-glutamate => N-Acetyl-L-glutamate 5-phosphate. ATP + N-Acetyl-L-glutamate <=> ADP + N-Acetyl-L-glutamate 5-phosphate (R02649, EC 2.7.2.8). Catalysed by acetylglutamate kinase: argB (CGLY_09260).
3) N-Acetyl-L-glutamate 5-phosphate => N-Acetyl-L-glutamate 5-semialdehyde. N-Acetyl-L-glutamate 5-semialdehyde + Orthophosphate + NADP+ <=> N-Acetyl-L-glutamate 5-phosphate + NADPH + H+ (R03443, EC 1.2.1.38). Catalysed by N-acetyl-gamma-glutamyl-phosphate reductase: argC (CGLY_09270).
4) N-Acetyl-L-glutamate 5-semialdehyde => N-Acetylornithine. N-Acetylornithine + 2-Oxoglutarate <=> N-Acetyl-L-glutamate 5-semialdehyde + L-Glutamate (R02283, EC 2.6.1.11). Catalysed by acetylornithine/N-succinyldiaminopimelate aminotransferase: argD (CGLY_09255).
5) N-Acetylornithine <=> L-Ornithine. N-Acetylornithine + L-Glutamate <=> L-Ornithine + N-Acetyl-L-glutamate (R02282, EC 2.3.1.35). Catalysed by glutamate N-acetyltransferase / amino-acid N-acetyltransferase: argJ.

## Reaction sequence 2
1) Carbamoyl phosphate + L-Ornithine => L-Citrulline. Carbamoyl phosphate + L-Ornithine <=> Orthophosphate + L-Citrulline (R01398, EC 2.1.3.3). Catalysed by ornithine carbamoyltransferase: argF (CGLY_09250).
2) L-Citrulline + L-Aspartate => N-(L-Arginino)succinate. ATP + L-Citrulline + L-Aspartate <=> AMP + Diphosphate + N-(L-Arginino)succinate (R01954, EC 6.3.4.5). Catalysed by argininosuccinate synthase: argG (CGLY_09240).
3) N-(L-Arginino)succinate => L-Arginine + Fumarate. N-(L-Arginino)succinate <=> Fumarate + L-Arginine (R01086, EC 4.3.2.1). Catalysed by argininosuccinate lyase: argH (CGLY_09235).

## Reaction sequence 3 (genes listed for only part of it)
1) Ammonia => L-Glutamine. ATP + L-Glutamate + Ammonia <=> ADP + Orthophosphate + L-Glutamine (R00253, EC 6.3.1.2). Catalysed by glutamine synthetase: glnA1 (CGLY_02655), glnA2 (CGLY_09945), glnA3 (CGLY_10055).
2) L-Glutamine => Carbamoyl phosphate. 2 ATP + L-Glutamine + HCO3- + H2O <=> 2 ADP + Orthophosphate + L-Glutamate + Carbamoyl phosphate (R00575, EC 6.3.5.5). Catalysed by carbamoyl-phosphate synthase large subunit: carB (CGLY_08335); carbamoyl-phosphate synthase small subunit: carA (CGLY_08330).
3) Carbamoyl phosphate => L-Citrulline. Reaction R01398 (argF), as in step 1 of reaction sequence 2.
4) L-Citrulline => N-(L-Arginino)succinate. Reaction R01954 (argG), as in step 2 of reaction sequence 2.
5) N-(L-Arginino)succinate => L-Arginine. Reaction R01086 (argH), as in step 3 of reaction sequence 2.
6) L-Arginine => CO2 + Ammonia. Reaction R13308. No gene is listed for this step.

## Further reactions
  L-Arginine => L-Ornithine + Urea. L-Arginine + H2O <=> L-Ornithine + Urea (R00551, EC 3.5.3.1). Catalysed by arginase: CGLY_05325, rocF (CGLY_14220).
  L-Glutamate <=> Ammonia. L-Glutamate + NADP+ + H2O <=> 2-Oxoglutarate + Ammonia + NADPH + H+ (R00248, EC 1.4.1.4). Catalysed by glutamate dehydrogenase (NADP+): gdh (CGLY_07265).
  L-Glutamine => Ammonia. L-Glutamine + H2O <=> L-Glutamate + Ammonia (R00256, EC 3.5.1.2, 6.3.5.5). Catalysed by glutaminase: glsA1 (CGLY_00635), glsA2 (CGLY_09420); carbamoyl-phosphate synthase large subunit: carB; carbamoyl-phosphate synthase small subunit: carA; phosphoribosylformylglycinamidine synthase subunit PurQ / glutaminase: purQ (CGLY_13105).
  Urea <=> Urea-1-carboxylate. ATP + Urea + HCO3- <=> ADP + Orthophosphate + Urea-1-carboxylate (R00774, EC 6.3.4.6). Catalysed by urea/guanidine carboxylase: CGLY_10940.
  Urea-1-carboxylate => CO2. Urea-1-carboxylate + H2O <=> 2 CO2 + 2 Ammonia (R00005, EC 3.5.1.54). Catalysed by allophanate hydrolase: CGLY_10915.
  Urea => Ammonia + HCO3-. Urea + 2 H2O <=> HCO3- + 2 Ammonia (R13420, EC 3.5.1.5). Catalysed by urease subunit alpha: ureC (CGLY_02125); urease subunit beta: ureB (CGLY_02120); urease subunit gamma: ureA (CGLY_02110).
  2-Oxoglutarate => L-Glutamate. L-Alanine + 2-Oxoglutarate <=> Pyruvate + L-Glutamate (R00258, EC 2.6.1.2). Catalysed by alanine-synthesizing transaminase: aspC (CGLY_08955), alaT (CGLY_14675).

The pathway described above: Arginine biosynthesis - Corynebacterium glyciniphilum
KEGG pathway cgy00220
Class: Metabolism > Amino acid metabolism

## Modules complete in this genome
  Ornithine biosynthesis, glutamate => ornithine (M00028)
  Arginine biosynthesis, ornithine => arginine (M00844)
